Phosphonate and phosphinate metabolism - Arenibacter antarcticus
KEGG pathway aanr00440
Organism: Arenibacter antarcticus (Prokaryotes > Bacteria > Bacteroidota > Arenibacter)
Derived from the reference map by orthology, which does not show that the pathway is active here.
Only part of this genome's gene assignments is listed here.
Class: Metabolism > Metabolism of other amino acids

## Reactions
alpha-D-Ribose 1,2-cyclic phosphate 5-phosphate => D-Ribose 1,5-bisphosphate. alpha-D-Ribose 1,2-cyclic phosphate 5-phosphate + H2O <=> D-Ribose 1,5-bisphosphate (R10205, EC 3.1.4.55). Catalysed by phosphoribosyl 1,2-cyclic phosphate phosphodiesterase: rbn_2 (KCTC52924_03107).
